# Predicted complex GLMN-ZSWIM6
Organism: Homo sapiens
Complex Portal accession: CPX-13664

Components:
1. GLMN (Glomulin, UniProt Q92990)
2. ZSWIM6 (Zinc finger SWIM domain-containing protein 6, UniProt Q9HCJ5)

hu.MAP: huMAP3_05363.1
Evidence: machine learning method evidence used in automatic assertion (ECO:0008004)